Organism: Malus domestica
Source: MapMan bin assignment (PLAZA 5.0)

Genes assigned to this bin (1):
- MD16G1094900

MapMan bin: Cell cycle organisation > mitosis and meiosis > meiotic recombination > meiotic double strand break initiation > meiotic topoisomerase-VI complex > component b/MTOP6b
Identifier: 13.3.5.2.1.2
Parent bin: Cell cycle organisation > mitosis and meiosis > meiotic recombination > meiotic double strand break initiation > meiotic topoisomerase-VI complex
